A KEGG organism pathway
Organism: Trachypithecus francoisi (Francois's langur) (Eukaryotes > Animals > Mammals > Primates)
Projected from a reference pathway through KEGG orthologs, so not all of it need apply to this organism.

Interactions and regulation (reference wiring, genes placed by orthology):
  Key: -> activation, -| inhibition, => induced expression, =| repressed expression, --- binding, -+- dissociation, ..> indirect effect, -/- lost interaction, ... state change.
  ITPR1/ITPR3 is linked to NOS1 and CALM2 group (CALM2, CALML4, CALM1, CALML3, CALML5, CALM3, CALML6, 117069878 [CALM], 117070827 [CALM], 117079553 [CALM], 117095064 [CALM]) via Calcium cation
  CALM2 group -> CAMK2A group (CAMK2A, CAMK2B, CAMK2G, CAMK2D)
  CAMK2A group -> NOS1 (phosphorylation)
  CAMK2A group -> MAPK3/MAPK1 (indirect effect)
  NOS1 is linked to MAPK3/MAPK1 and RASD1 via Nitric oxide
  NOS1 --- 117074395 [NOS1AP]
  117074395 [NOS1AP] --- RASD1
  RASD1 -> GNAI1 group (GNAI1, GNAI3, GNAI2, GNAO1, GNB1, GNB2, GNB3, GNB4, GNB5, GNG2, GNG3, GNG4, GNG5, GNG7, GNG8, GNG10, GNG11, GNG12, GNG13, GNGT1, GNGT2, 117062877 [GNG5], 117079628 [GNG5], 117085990 [GNG5], 117098113 [GNG5], 117070184 [GNG10], 117098624 [GNG10])
  GNAI1 group -> MAPK3/MAPK1 (indirect effect)
  MAPK3/MAPK1 -> RPS6KA5 (phosphorylation)
  RPS6KA5 -> CREB1 (phosphorylation)
  CREB1 => PER1/PER2/PER3; FOS
  RYR1/RYR2/RYR3 is linked to NOS1 and CALM2 group via Calcium cation
  L-Glutamate is linked to GRIA1/GRIA4/117077858 [GRIA3] and GRIN1 group (GRIN1, GRIN2B, GRIN2C, GRIN2D, 117097668 [GRIN2A]) (relation type not given)
  GRIN1 group is linked to NOS1 and CALM2 group via Calcium cation
  GRIN1 group -> CACNA1G/CACNA1H/CACNA1I (indirect effect)
  CACNA1G/CACNA1H/CACNA1I is linked to NOS1 and CALM2 group via Calcium cation
  GRIA1/GRIA4/117077858 [GRIA3] -> GRIN1 group (indirect effect)
  GRIN1 group -> CACNA1D/117090701 [CACNA1C] (indirect effect)
  CACNA1D/117090701 [CACNA1C] is linked to CALM2 group and NOS1 via Calcium cation
  NOS1 is linked to GUCY1A2/GUCY1A1/GUCY1B1 via Nitric oxide
  GUCY1A2/GUCY1A1/GUCY1B1 is linked to PRKG1/PRKG2 via 3',5'-Cyclic GMP
  PRKG1/PRKG2 -> CREB1 (indirect effect)
  ADCYAP1 -> ADCYAP1R1
  ADCYAP1R1 -> GNB1 group (GNB1, GNB2, GNB3, GNB4, GNB5, GNG2, GNG3, GNG4, GNG5, GNG7, GNG8, GNG10, GNG11, GNG12, GNG13, GNGT1, GNGT2, 117068997 [GNAS], 117069000 [GNAS], 117062877 [GNG5], 117079628 [GNG5], 117085990 [GNG5], 117098113 [GNG5], 117070184 [GNG10], 117098624 [GNG10])
  GNB1 group -> ADCY1 group (ADCY1, ADCY2, ADCY3, ADCY4, ADCY5, ADCY6, ADCY7, ADCY8, ADCY9, ADCY10, 117087180 [ADCY10])
  ADCY1 group is linked to PRKACA/PRKACB/PRKACG via 3',5'-Cyclic AMP
  PRKACA/PRKACB/PRKACG -> CREB1 (phosphorylation)
  PRKACA/PRKACB/PRKACG -> RPS6KA5 (indirect effect)
  ADCYAP1R1 -> 117068997 [GNAS]/117069000 [GNAS]
  117068997 [GNAS]/117069000 [GNAS] -> ADCY1 group
  117068997 [GNAS]/117069000 [GNAS] -+- GNB2 group (GNB1, GNB2, GNB3, GNB4, GNB5, GNG2, GNG3, GNG4, GNG5, GNG7, GNG8, GNG10, GNG11, GNG12, GNG13, GNGT1, GNGT2, 117062877 [GNG5], 117079628 [GNG5], 117085990 [GNG5], 117098113 [GNG5], 117070184 [GNG10], 117098624 [GNG10])
  GNB2 group -> MAPK3/MAPK1 (indirect effect)
  RASD1 -| GNB2 group; PRKACA/PRKACB/PRKACG (indirect effect)
  Melatonin is linked to MTNR1B and MTNR1A (relation type not given)
  MTNR1B -> GNAI3 group (GNAI1, GNAI3, GNAI2, GNB1, GNB2, GNB3, GNB4, GNB5, GNG2, GNG3, GNG4, GNG5, GNG7, GNG8, GNG10, GNG11, GNG12, GNG13, GNGT1, GNGT2, 117062877 [GNG5], 117079628 [GNG5], 117085990 [GNG5], 117098113 [GNG5], 117070184 [GNG10], 117098624 [GNG10]); GNAQ group (GNAQ, GNB1, GNB2, GNB3, GNB4, GNB5, GNG2, GNG3, GNG4, GNG5, GNG7, GNG8, GNG10, GNG11, GNG12, GNG13, GNGT1, GNGT2, 117062877 [GNG5], 117079628 [GNG5], 117085990 [GNG5], 117098113 [GNG5], 117070184 [GNG10], 117098624 [GNG10])
  GNAI3 group -| ADCY1 group
  GNAQ group -> PLCB4 group (PLCB4, PLCB1, PLCB2, PLCB3)
  PLCB4 group is linked to PRKCA/PRKCB/PRKCG via Diacylglycerol
  MTNR1A -> GNAI3 group
  GNAI3 group -> KCNJ3 group (KCNJ3, KCNJ6, KCNJ9, KCNJ5)

Genes:
  CALM2 (117062348): calmodulin-2 [K02183]
  117069878: calmodulin-1-like [K02183]
  CALML4 (117070455): LOW QUALITY PROTEIN: calmodulin-like protein 4 [K02183]
  117070827: calmodulin-1 [K02183]
  CALM1 (117071553): calmodulin-1 [K02183]
  117079553: calmodulin-1-like [K02183]
  CALML3 (117082197): calmodulin-like protein 3 [K02183]
  CALML5 (117082198): calmodulin-like protein 5 [K02183]
  CALM3 (117091446): calmodulin-3 [K02183]
  CALML6 (117093967): calmodulin-like protein 6 isoform X1 [K02183]
  117095064: calmodulin-1-like [K02183]
  PER2 (117094318): period circadian protein homolog 2 [K02633]
  PRKCA (117067396): protein kinase C alpha type isoform X1 [K02677; EC 2.7.11.13]
  MTNR1A (117086230): melatonin receptor type 1A [K04285]
  MTNR1B (117080822): melatonin receptor type 1B [K04286]
  PRKACA (117074523): cAMP-dependent protein kinase catalytic subunit alpha isoform X1 [K04345; EC 2.7.11.11]
  PRKACB (117092158): cAMP-dependent protein kinase catalytic subunit beta isoform X1 [K04345; EC 2.7.11.11]
  PRKACG (117098498): cAMP-dependent protein kinase catalytic subunit gamma [K04345; EC 2.7.11.11]
  GNG12 (117092073): guanine nucleotide-binding protein G(I)/G(S)/G(O) subunit gamma-12 [K04347]
  MAPK3 (117087606): mitogen-activated protein kinase 3 isoform X1 [K04371; EC 2.7.11.24]
  MAPK1 (117096627): mitogen-activated protein kinase 1 [K04371; EC 2.7.11.24]
  FOS (117069314): proto-oncogene c-Fos [K04379]
  RPS6KA5 (117071546): ribosomal protein S6 kinase alpha-5 isoform X1 [K04445; EC 2.7.11.1]
  CAMK2A (117065600): calcium/calmodulin-dependent protein kinase type II subunit alpha isoform X1 [K04515; EC 2.7.11.17]
  CAMK2B (117073301): calcium/calmodulin-dependent protein kinase type II subunit beta isoform X1 [K04515; EC 2.7.11.17]
  CAMK2G (117081990): calcium/calmodulin-dependent protein kinase type II subunit gamma isoform X1 [K04515; EC 2.7.11.17]
  CAMK2D (117085812): calcium/calmodulin-dependent protein kinase type II subunit delta isoform X1 [K04515; EC 2.7.11.17]
  GNAO1 (117087809): guanine nucleotide-binding protein G(o) subunit alpha isoform X1 [K04534]
  GNB1 (117093437): guanine nucleotide-binding protein G(I)/G(S)/G(T) subunit beta-1 [K04536]
  GNB2 (117072288): guanine nucleotide-binding protein G(I)/G(S)/G(T) subunit beta-2 [K04537]
  GNB4 (117083766): guanine nucleotide-binding protein subunit beta-4 [K04538]
  GNB5 (117070643): guanine nucleotide-binding protein subunit beta-5 [K04539]
  GNG3 (117081093): guanine nucleotide-binding protein G(I)/G(S)/G(O) subunit gamma-3 [K04540]
  GNG4 (117075268): guanine nucleotide-binding protein G(I)/G(S)/G(O) subunit gamma-4 isoform X1 [K04541]
  117062877: guanine nucleotide-binding protein G(I)/G(S)/G(O) subunit gamma-5-like [K04542]
  117079628: guanine nucleotide-binding protein G(I)/G(S)/G(O) subunit gamma-5-like [K04542]
  117085990: guanine nucleotide-binding protein G(I)/G(S)/G(O) subunit gamma-5-like [K04542]
  GNG5 (117092172): guanine nucleotide-binding protein G(I)/G(S)/G(O) subunit gamma-5 [K04542]
  117098113: guanine nucleotide-binding protein G(I)/G(S)/G(O) subunit gamma-5-like [K04542]
  GNG7 (117075701): guanine nucleotide-binding protein G(I)/G(S)/G(O) subunit gamma-7 [K04543]
  GNG8 (117091448): guanine nucleotide-binding protein G(I)/G(S)/G(O) subunit gamma-8 [K04544]
  117070184: guanine nucleotide-binding protein G(I)/G(S)/G(O) subunit gamma-10-like [K04545]
  117098624: guanine nucleotide-binding protein G(I)/G(S)/G(O) subunit gamma-10-like [K04545]
  GNG10 (117098837): guanine nucleotide-binding protein G(I)/G(S)/G(O) subunit gamma-10 [K04545]
  GNG11 (117072627): guanine nucleotide-binding protein G(I)/G(S)/G(O) subunit gamma-11 [K04546]
  GNG13 (117097878): guanine nucleotide-binding protein G(I)/G(S)/G(O) subunit gamma-13 [K04547]
  GNGT1 (117072272): guanine nucleotide-binding protein G(T) subunit gamma-T1 [K04548]
  GNGT2 (117067187): guanine nucleotide-binding protein G(I)/G(S)/G(O) subunit gamma-T2 [K04549]
  ADCYAP1R1 (117072840): pituitary adenylate cyclase-activating polypeptide type I receptor [K04587]
  GNAI1 (117072581): guanine nucleotide-binding protein G(i) subunit alpha-1 [K04630]
  GNAI3 (117075132): guanine nucleotide-binding protein G(i) subunit alpha [K04630]
  GNAI2 (117081788): guanine nucleotide-binding protein G(i) subunit alpha-2 [K04630]
  117068997: neuroendocrine secretory protein 55 [K04632]
  117069000: guanine nucleotide-binding protein G(s) subunit alpha isoform X1 [K04632]
  GNAQ (117098435): guanine nucleotide-binding protein G(q) subunit alpha isoform X1 [K04634]
  117090701: voltage-dependent calcium channel L type alpha-1C [K04850]
  CACNA1D (117083004): voltage-dependent L-type calcium channel subunit alpha-1D isoform X1 [K04851]
  CACNA1G (117067229): voltage-dependent T-type calcium channel subunit alpha-1G isoform X1 [K04854]
  CACNA1H (117097871): voltage-dependent T-type calcium channel subunit alpha-1H isoform X1 [K04855]
  CACNA1I (117096460): voltage-dependent T-type calcium channel subunit alpha-1I isoform X1 [K04856]
  ITPR1 (117083173): inositol 1,4,5-trisphosphate receptor type 1 isoform X1 [K04958]
  ITPR3 (117087057): inositol 1,4,5-trisphosphate receptor type 3 [K04960]
  RYR1 (117092481): ryanodine receptor 1 [K04961]
  RYR2 (117076540): ryanodine receptor 2 isoform X1 [K04962]
  RYR3 (117071124): LOW QUALITY PROTEIN: ryanodine receptor 3 [K04963]
  KCNJ3 (117094989): potassium inwardly-rectifying channel subfamily J member 3 [K04997]
  KCNJ5 (117079964): potassium inwardly-rectifying channel subfamily J member 5 [K04999]
  KCNJ6 (117095770): potassium inwardly-rectifying channel subfamily J member 6 [K05000]
  KCNJ9 (117074750): potassium inwardly-rectifying channel subfamily J member 9 [K05002]
  GRIA1 (117065633): glutamate receptor 1 isoform X1 [K05197]
  117077858: LOW QUALITY PROTEIN: glutamate receptor 3-like [K05199]
  GRIA4 (117080238): glutamate receptor 4 [K05200]
  GRIN1 (117099100): glutamate receptor ionotropic, NMDA 1 isoform X1 [K05208]
  117097668: glutamate receptor ionotropic, NMDA 2A [K05209]
  GRIN2B (117090480): glutamate receptor ionotropic, NMDA 2B [K05210]
  GRIN2C (117066643): glutamate receptor ionotropic, NMDA 2C isoform X1 [K05211]
  GRIN2D (117091505): glutamate receptor ionotropic, NMDA 2D [K05212]
  ADCYAP1 (117064096): pituitary adenylate cyclase-activating polypeptide [K05262]
  PLCB4 (117068469): 1-phosphatidylinositol 4,5-bisphosphate phosphodiesterase beta-4 isoform X1 [K05858; EC 3.1.4.11]
  PLCB1 (117068471): 1-phosphatidylinositol 4,5-bisphosphate phosphodiesterase beta-1 isoform X1 [K05858; EC 3.1.4.11]
  PLCB2 (117070870): 1-phosphatidylinositol 4,5-bisphosphate phosphodiesterase beta-2 isoform X1 [K05858; EC 3.1.4.11]
  PLCB3 (117080608): 1-phosphatidylinositol 4,5-bisphosphate phosphodiesterase beta-3 [K05858; EC 3.1.4.11]
  CREB1 (117094598): cyclic AMP-responsive element-binding protein 1 isoform X1 [K05870]
  PRKG1 (117085919): cGMP-dependent protein kinase 1 isoform X1 [K07376; EC 2.7.11.12]
  GNB3 (117090616): guanine nucleotide-binding protein G(I)/G(S)/G(T) subunit beta-3 [K07825]
  GNG2 (117069650): guanine nucleotide-binding protein G(I)/G(S)/G(O) subunit gamma-2 isoform X1 [K07826]
  RASD1 (117074872): RAS, dexamethasone-induced Ras-related protein 1 [K07843]
  ADCY1 (117073333): adenylate cyclase type 1 isoform X1 [K08041; EC 4.6.1.1]
  ADCY2 (117064735): adenylate cyclase type 2 isoform X1 [K08042; EC 4.6.1.1]
  ADCY3 (117062665): adenylate cyclase type 3 isoform X1 [K08043; EC 4.6.1.1]
  ADCY4 (117069900): adenylate cyclase type 4 isoform X1 [K08044; EC 4.6.1.1]
  ADCY5 (117083400): adenylate cyclase type 5 [K08045; EC 4.6.1.1]
  ADCY6 (117090196): adenylate cyclase type 6 [K08046; EC 4.6.1.1]
  ADCY7 (117087765): adenylate cyclase type 7 isoform X1 [K08047; EC 4.6.1.1]
  ADCY8 (117079299): LOW QUALITY PROTEIN: adenylate cyclase type 8 [K08048; EC 4.6.1.1]
  ADCY9 (117097725): adenylate cyclase type 9 isoform X1 [K08049; EC 4.6.1.1]
  ADCY10 (117075144): adenylate cyclase type 10 isoform X1 [K11265; EC 4.6.1.1]
  117087180: adenylate cyclase type 10-like [K11265; EC 4.6.1.1]
  GUCY1A2 (117080309): guanylate cyclase soluble subunit alpha-2 [K12318; EC 4.6.1.2]
  GUCY1A1 (117086065): guanylate cyclase soluble subunit alpha-1 isoform X1 [K12318; EC 4.6.1.2]
  GUCY1B1 (117086067): guanylate cyclase soluble subunit beta-1 isoform X1 [K12319; EC 4.6.1.2]
  NOS1 (117089332): nitric oxide synthase, brain isoform X1 [K13240; EC 1.14.13.39]
  117074395: carboxyl-terminal PDZ ligand of neuronal nitric oxide synthase protein [K16513]
  PRKG2 (117085403): cGMP-dependent protein kinase 2 [K19477; EC 2.7.11.12]
  PRKCB (117087485): protein kinase C beta type isoform X1 [K19662; EC 2.7.11.13]
  PRKCG (117091710): protein kinase C gamma type isoform X1 [K19663; EC 2.7.11.13]
  PER1 (117067736): period circadian protein homolog 1 isoform X1 [K21944]
  PER3 (117093381): period circadian protein homolog 3 isoform X1 [K21945]

Name of this pathway: Circadian entrainment - Trachypithecus francoisi (Francois's langur)
KEGG pathway tfn04713
Class: Organismal Systems > Environmental adaptation

Circadian entrainment is a fundamental property by which the period of the internal biological clock is entrained by recurring exogenous signals, such that the organism's endocrine and behavioral rhythms are synchronized to environmental cues. In mammals, a master clock is located in the suprachiasmatic nuclei (SCN) of the hypothalamus and may synchronize circadian oscillators in peripheral tissues. Light signal is the dominant synchronizer for master SCN clock. Downstream from the retina, glutamate and PACAP are released and trigger the activation of signal transduction cascades, including CamKII and nNOS activity, cAMP- and cGMP-dependent protein kinases, and mitogen-activated protein kinase (MAPK). Of non-photic entrainment, important phase shifting capabilities have been found for melatonin, which inhibits light-induced phase shifts through inhibition of adenylate cyclase (AC). Multiple entrainment pathways converge into CREB regulation. In turn, phosphorylated CREB activates clock gene expression.
